Isopentenyl diphosphate biosynthesis via DXP pathway in Acinetobacter lanii

Class: Isoprenoid biosynthesis. Proteins placed by automatic annotation (unreviewed entries).

Sub-pathway: isopentenyl diphosphate from 1-deoxy-D-xylulose 5-phosphate
Step 1 of 6: 1-deoxy-D-xylulose-5-phosphate reductoisomerase (EC 1.1.1.267). Genes: dxr (G8D99_07075, A0A6G8S3M0)
  2-C-methyl-D-erythritol 4-phosphate + NADP(+) = 1-deoxy-D-xylulose 5-phosphate + NADPH + H(+) [RHEA:13717]
Step 2 of 6: 2-C-methyl-D-erythritol 4-phosphate cytidylyltransferase (EC 2.7.7.60). Genes: ispD (G8D99_06845, A0A6G8S3N2), ispD (G8D99_14930, A0A6G8S7Q9)
  2-C-methyl-D-erythritol 4-phosphate + CTP + H(+) = 4-CDP-2-C-methyl-D-erythritol + diphosphate [RHEA:13429]
Step 3 of 6: 4-(cytidine 5'-diphospho)-2-C-methyl-D-erythritol kinase (EC 2.7.1.148). Genes: ispE (G8D99_11195, A0A6G8S5Y9)
  4-CDP-2-C-methyl-D-erythritol + ATP = 4-CDP-2-C-methyl-D-erythritol 2-phosphate + ADP + H(+) [RHEA:18437]
Step 4 of 6: 2-C-methyl-D-erythritol 2,4-cyclodiphosphate synthase (EC 4.6.1.12). Genes: ispF (G8D99_09130, A0A6G8S4U0)
  4-CDP-2-C-methyl-D-erythritol 2-phosphate = 2-C-methyl-D-erythritol 2,4-cyclic diphosphate + CMP [RHEA:23864]
Step 5 of 6: (E)-4-hydroxy-3-methylbut-2-enyl-diphosphate synthase (flavodoxin) (EC 1.17.7.3). Genes: ispG (G8D99_02500, A0A6G8S1V4)
  (2E)-4-hydroxy-3-methylbut-2-enyl diphosphate + oxidized [flavodoxin] + H2O + 2 H(+) = 2-C-methyl-D-erythritol 2,4-cyclic diphosphate + reduced [flavodoxin] [RHEA:43604]
Step 6 of 6: 4-hydroxy-3-methylbut-2-enyl diphosphate reductase (EC 1.17.7.4). Genes: ispH (G8D99_13810, A0A6G8S779)
  dimethylallyl diphosphate + 2 oxidized [2Fe-2S]-[ferredoxin] + H2O = (2E)-4-hydroxy-3-methylbut-2-enyl diphosphate + 2 reduced [2Fe-2S]-[ferredoxin] + 2 H(+) [RHEA:24825]
  isopentenyl diphosphate + 2 oxidized [2Fe-2S]-[ferredoxin] + H2O = (2E)-4-hydroxy-3-methylbut-2-enyl diphosphate + 2 reduced [2Fe-2S]-[ferredoxin] + 2 H(+) [RHEA:24488]
